# Carbon fixation in photosynthetic organisms - Lachnoanaerobaculum umeaense
KEGG pathway lua00710
Organism: Lachnoanaerobaculum umeaense (Prokaryotes > Bacteria > Clostridia > Lachnoanaerobaculum)
Genes are placed on KEGG's reference pathway by orthology. The organism may not use every step.
Class: Metabolism > Energy metabolism

Reductive pentose phosphate cycle (Calvin cycle) (module M00165, partly present)
(1) CO2 + D-Ribulose 1,5-bisphosphate => 3-Phospho-D-glycerate. Reaction R00024. No gene is listed for this step.
(2) 3-Phospho-D-glycerate => 3-Phospho-D-glyceroyl phosphate. ATP + 3-Phospho-D-glycerate <=> ADP + 3-Phospho-D-glyceroyl phosphate (R01512, EC 2.7.2.3). Catalysed by phosphoglycerate kinase: pgk (D4A81_00240).
(3) 3-Phospho-D-glyceroyl phosphate => D-Glyceraldehyde 3-phosphate. D-Glyceraldehyde 3-phosphate + Orthophosphate + NAD+ <=> 3-Phospho-D-glyceroyl phosphate + NADH + H+ (R01061, EC 1.2.1.12). Catalysed by glyceraldehyde 3-phosphate dehydrogenase (phosphorylating): gap (D4A81_00245).
(4) D-Glyceraldehyde 3-phosphate <=> Glycerone phosphate (R01015, EC 5.3.1.1). Catalysed by triosephosphate isomerase (TIM): D4A81_00235.
(5) D-Glyceraldehyde 3-phosphate + Glycerone phosphate => D-Fructose 1,6-bisphosphate. D-Fructose 1,6-bisphosphate <=> Glycerone phosphate + D-Glyceraldehyde 3-phosphate (R01068, EC 4.1.2.13). Catalysed by fructose-bisphosphate aldolase, class II: fba (D4A81_05460), D4A81_11570, D4A81_12735.
(6) D-Fructose 1,6-bisphosphate => D-Fructose 6-phosphate. D-Fructose 1,6-bisphosphate + H2O <=> D-Fructose 6-phosphate + Orthophosphate (R00762, EC 3.1.3.11). Catalysed by fructose-1,6-bisphosphatase III: D4A81_05515.
(7) D-Fructose 6-phosphate + D-Glyceraldehyde 3-phosphate <=> D-Erythrose 4-phosphate + D-Xylulose 5-phosphate (R01067, EC 2.2.1.1). Catalysed by transketolase: tkt (D4A81_07695).
(8) D-Erythrose 4-phosphate + Glycerone phosphate => Sedoheptulose 1,7-bisphosphate. Sedoheptulose 1,7-bisphosphate <=> Glycerone phosphate + D-Erythrose 4-phosphate (R01829, EC 4.1.2.13). Catalysed by fructose-bisphosphate aldolase, class II: fba, D4A81_11570, D4A81_12735.
(9) From the product of step 7: D-Erythrose 4-phosphate + D-Fructose 6-phosphate => Sedoheptulose 7-phosphate + D-Glyceraldehyde 3-phosphate. Sedoheptulose 7-phosphate + D-Glyceraldehyde 3-phosphate <=> D-Erythrose 4-phosphate + D-Fructose 6-phosphate (R08575, EC 2.2.1.2). Catalysed by transaldolase: fsa (D4A81_07705).
(10) From the product of step 8: Sedoheptulose 1,7-bisphosphate => Sedoheptulose 7-phosphate. Reaction R01845. No gene is listed for this step.
(11) Sedoheptulose 7-phosphate + D-Glyceraldehyde 3-phosphate <=> D-Ribose 5-phosphate + D-Xylulose 5-phosphate (R01641, EC 2.2.1.1). Catalysed by transketolase: tkt.
(12) D-Ribose 5-phosphate <=> D-Ribulose 5-phosphate (R01056, EC 5.3.1.6). Catalysed by ribose 5-phosphate isomerase B: rpiB (D4A81_02020).
(13) From the product of step 11: D-Xylulose 5-phosphate => D-Ribulose 5-phosphate. D-Ribulose 5-phosphate <=> D-Xylulose 5-phosphate (R01529, EC 5.1.3.1). Catalysed by ribulose-phosphate 3-epimerase: rpe (D4A81_03855).
(14) D-Ribulose 5-phosphate => D-Ribulose 1,5-bisphosphate. Reaction R01523. No gene is listed for this step.

Further reactions
- Pyruvate => Phosphoenolpyruvate. ATP + Pyruvate + Orthophosphate <=> AMP + Phosphoenolpyruvate + Diphosphate (R00206, EC 2.7.9.1). Catalysed by pyruvate, orthophosphate dikinase: D4A81_10370.
- Oxaloacetate => Phosphoenolpyruvate. ATP + Oxaloacetate <=> ADP + Phosphoenolpyruvate + CO2 (R00341, EC 4.1.1.49). Catalysed by phosphoenolpyruvate carboxykinase (ATP): pckA (D4A81_10570).
